Adenosylcobalamin biosynthesis in Actinokineospora cianjurensis

Class: Cofactor biosynthesis. Proteins placed by automatic annotation (unreviewed entries).

Sub-pathway: cob(II)yrinate a,c-diamide from precorrin-2 (aerobic route)
Step 9 of 10: hydrogenobyrinic acid a,c-diamide synthase (glutamine-hydrolyzing) (EC 6.3.5.9). Genes: cobB (CLV68_3678, A0A421B4B3)
  hydrogenobyrinate + 2 L-glutamine + 2 ATP + 2 H2O = hydrogenobyrinate a,c-diamide + 2 L-glutamate + 2 ADP + 2 phosphate + 2 H(+) [RHEA:12544]

Sub-pathway: adenosylcobalamin from cob(II)yrinate a,c-diamide
Step 2 of 7: corrinoid adenosyltransferase (EC 2.5.1.17). Genes: CLV68_1956 (A0A421BA48)
  2 cob(II)alamin + reduced [electron-transfer flavoprotein] + 2 ATP = 2 adenosylcob(III)alamin + 2 triphosphate + oxidized [electron-transfer flavoprotein] + 3 H(+) [RHEA:28671]
  2 cob(II)yrinate a,c diamide + reduced [electron-transfer flavoprotein] + 2 ATP = 2 adenosylcob(III)yrinate a,c-diamide + 2 triphosphate + oxidized [electron-transfer flavoprotein] + 3 H(+) [RHEA:11528]
Step 5 of 7: adenosylcobinamide-phosphate guanylyltransferase (EC 2.7.7.62); adenosylcobinamide kinase (EC 2.7.1.156). Genes: CLV68_2929 (A0A421BDB4)
  adenosylcob(III)inamide phosphate + GTP + H(+) = adenosylcob(III)inamide-GDP + diphosphate [RHEA:22712]
  adenosylcob(III)inamide + GTP = adenosylcob(III)inamide phosphate + GDP + H(+) [RHEA:15765]
  adenosylcob(III)inamide + ATP = adenosylcob(III)inamide phosphate + ADP + H(+) [RHEA:15769]
Step 7 of 7: adenosylcobinamide-GDP ribazoletransferase (EC 2.7.8.26). Genes: cobS (CLV68_2930, A0A421BDF8)
  alpha-ribazole + adenosylcob(III)inamide-GDP = adenosylcob(III)alamin + GMP + H(+) [RHEA:16049]
  alpha-ribazole 5'-phosphate + adenosylcob(III)inamide-GDP = adenosylcob(III)alamin 5'-phosphate + GMP + H(+) [RHEA:23560]

Not placed at a step:
Other members. Genes: cobD (CLV68_5756, A0A421AXY3), CLV68_5062 (A0A421B0D0), cobQ (CLV68_5049, A0A421B0F5), CLV68_5063 (A0A421B0N1), CLV68_3670 (A0A421B430), CLV68_3671 (A0A421B480), CLV68_3675 (A0A421B489), CLV68_3673 (A0A421B494), CLV68_3674 (A0A421B4I4)
